Glycine cleavage in Protaetiibacter intestinalis 2DFWR-13

Genome GCF_003627075.1 (Actinomycetota); 5 of 5 orthologous groups present.

- GcvP1, Glycine cleavage system protein P (pyridoxal-binding), N-terminal domain (COG0403; EC 1.4.4.2): D7I47_RS09570 (WP_120763903.1, 941 aa)
- GcvP2, Glycine cleavage system protein P (pyridoxal-binding), C-terminal domain (COG1003; EC 1.4.4.2): D7I47_RS09570 (WP_120763903.1, 941 aa)
- GcvT, Glycine cleavage system protein T (aminomethyltransferase) (COG0404; EC 2.1.2.10): D7I47_RS09560 (WP_120762826.1, 373 aa)
- GcvH, Glycine cleavage system protein H (lipoate-binding) (COG0509): D7I47_RS09565 (WP_120762827.1, 123 aa)
- Lpd, Dihydrolipoyl dehydrogenase (COG1249; EC 1.8.1.4): D7I47_RS08615 (WP_120762659.1, 478 aa), D7I47_RS11270 (WP_120763141.1, 476 aa), D7I47_RS13545 (WP_120763546.1, 456 aa), D7I47_RS14050 (WP_120763635.1, 477 aa)
